# Virion - Human immunodeficiency virus - Trachypithecus francoisi (Francois's langur)
KEGG pathway tfn03260
Organism: Trachypithecus francoisi (Francois's langur) (Eukaryotes > Animals > Mammals > Primates)
The steps and any description are KEGG's general ones. This genome's genes are matched to them by orthology.
Class: Genetic Information Processing > Information processing in viruses

## Genes
  CCR5 (117080157): C-C chemokine receptor type 5 [K04180]
  CXCR4 (117095065): C-X-C chemokine receptor type 4 [K04189]
  CD4 (117090614): T-cell surface glycoprotein CD4 [K06454]
  117075203: CD209 antigen isoform X1 [K06563]
  117075204: CD209 antigen-like protein 2 isoform X1 [K06563]
